# Toluene degradation - Trichormus variabilis
KEGG pathway ava00623
Organism: Trichormus variabilis (Prokaryotes > Bacteria > Cyanobacteriota > Trichormus)
The steps and any description are KEGG's general ones. This genome's genes are matched to them by orthology.
Class: Metabolism > Xenobiotics biodegradation and metabolism

## Reactions
3-Chloro-2-methyldienelactone => 3-Chloro-2-methylmaleylacetate. 3-Chloro-2-methyldienelactone + H2O <=> 3-Chloro-2-methylmaleylacetate (R09220, EC 3.1.1.45). Catalysed by carboxymethylenebutenolidase: Ava_4152, Ava_C0110, Ava_3733, Ava_4024, Ava_2055, Ava_0533.
2-Chloro-5-methyl-cis-dienelactone => 2-Chloro-5-methylmaleylacetate. 2-Chloro-5-methyl-cis-dienelactone + H2O <=> 2-Chloro-5-methylmaleylacetate (R09222, EC 3.1.1.45). Catalysed by carboxymethylenebutenolidase: Ava_4152, Ava_C0110, Ava_3733, Ava_4024, Ava_2055, Ava_0533.
